Organism: Malurus elegans. Proteins placed by automatic annotation (unreviewed entries).

Sub-pathway: pyruvate from L-alanine
Step 1 of 1: alanine transaminase (EC 2.6.1.2). Genes: Gpt2 (MALELE_R09163, A0A7K6GD25)
  L-alanine + 2-oxoglutarate = pyruvate + L-glutamate [RHEA:19453]

Pathway: L-alanine degradation via transaminase pathway (amino-acid degradation) in Malurus elegans.
